Malonyl-CoA biosynthesis in Nicoletella semolina

Class: Lipid metabolism. Proteins placed by automatic annotation (unreviewed entries).

Sub-pathway: malonyl-CoA from acetyl-CoA
Step 1 of 1: biotin carboxylase (EC 6.3.4.14). Genes: EV693_11338 (A0A4R2N5S1)
  N(6)-biotinyl-L-lysyl-[protein] + hydrogencarbonate + ATP = N(6)-carboxybiotinyl-L-lysyl-[protein] + ADP + phosphate + H(+) [RHEA:13501]
Step 1 of 1: acetyl-CoA carboxytransferase (EC 2.1.3.15). Genes: accA (EV693_11520, A0A4R2N5C8), accD (EV693_10728, A0A4R2N867)
  N(6)-carboxybiotinyl-L-lysyl-[protein] + acetyl-CoA = N(6)-biotinyl-L-lysyl-[protein] + malonyl-CoA [RHEA:54728]
